Organism: Brevundimonas viscosa. Proteins placed by automatic annotation (unreviewed entries).

Sub-pathway: lipid IV(A) from (3R)-3-hydroxytetradecanoyl-[acyl-carrier-protein] and UDP-N-acetyl-alpha-D-glucosamine
Step 2 of 6: UDP-3-O-acyl-N-acetylglucosamine deacetylase (EC 3.5.1.108). Genes: lpxC (SAMN05192570_1610, A0A1I6QAI0)
  a UDP-3-O-[(3R)-3-hydroxyacyl]-N-acetyl-alpha-D-glucosamine + H2O = a UDP-3-O-[(3R)-3-hydroxyacyl]-alpha-D-glucosamine + acetate [RHEA:67816]
Step 6 of 6: tetraacyldisaccharide 4'-kinase (EC 2.7.1.130). Genes: lpxK (SAMN05192570_2894, A0A1I6T234)
  a lipid A disaccharide + ATP = a lipid IVA + ADP + H(+) [RHEA:67840]

Pathway: lipid IV(A) biosynthesis (glycolipid biosynthesis) in Brevundimonas viscosa.
